One subsystem of AGORA2 Pediococcus pentosaceus IE 3, a genome-scale metabolic model of Pediococcus pentosaceus IE 3, version 2.01: 9 reactions and 8 genes.
Reactions are grouped by the subsystem they have in other AGORA2 strains.

- 2-Deoxy-5-hydroxymethylcytidine-5-diphosphate + ATP <-> 2-Deoxy-5-hydroxymethylcytidine-5-triphosphate + ADP in the cytoplasm. ATP:2-deoxy-5-hydroxymethylcytidine-5-diphosphate phosphotransferase, encoded by WP_002833178.1 or WP_002832929.1.
- cytosine + H2O + H+ -> Ammonium + uracil in the cytoplasm. Cytosine Deaminase (EC 3.5.4.1), encoded by PCPN_RS00015 or WP_002832659.1.
- Cytidine + H2O + H+ -> Ammonium + Uridine in the cytoplasm. Cytidine Deaminase (EC 3.5.4.5), encoded by PCPN_RS04120.
- dCMP + H2O + H+ -> dUMP + Ammonium in the cytoplasm. dCMP deaminase irreversible, encoded by PCPN_RS03640.
- Deoxycytidine + H2O + H+ -> Deoxyuridine + Ammonium in the cytoplasm. Deoxycytidine Deaminase (EC 3.5.4.5), encoded by PCPN_RS04120.
- 5,6-dihydrouracil + H2O -> N-carbamoyl-beta-alaninate + H+ in the cytoplasm. Dihydropyrimidinase (5, 6-Dihydrouracil) (EC 3.5.2.2), encoded by PCPN_RS07215.
- 5,6-dihydrothymine + H2O -> 3-Ureidoisobutyrate + H+ in the cytoplasm. Dihydropyrimidinase (Dihydrothymine) (EC 3.5.2.2), encoded by PCPN_RS07215.
- dUTP + H2O -> dUMP + H+ + Diphosphate in the cytoplasm. DUTP Diphosphatase (EC 3.6.1.-, 3.6.1.23, 3.6.1.9), encoded by PCPN_RS02605.
- 5-Methylcytosine + H2O + H+ -> Ammonium + Thymine in the cytoplasm. 5-Methylcytosine aminohydrolase (EC 3.5.4.1), encoded by WP_002832659.1 or PCPN_RS00015.

Subsystem: Pyrimidine catabolism